Organism: Roseateles chitinivorans. Proteins placed by automatic annotation (unreviewed entries).

Other members. Genes: efp (CS062_12765, A0A2G9C8R0)

Pathway: polypeptide chain elongation (protein biosynthesis) in Roseateles chitinivorans.
